Organism: Genlisea aurea. Proteins placed by automatic annotation (unreviewed entries).

Other members. Genes: M569_15906 (S8DHT3)

Pathway: FMN biosynthesis (cofactor biosynthesis) in Genlisea aurea.
